MapMan bin: Protein biosynthesis > translation initiation > eIF2A-eIF5B initiator tRNA carrier complex > component eIF2A
Species: Allium sativum
Database: MapMan bin assignment (PLAZA 5.0)
Identifier: 17.4.3.1
Parent bin: Protein biosynthesis > translation initiation > eIF2A-eIF5B initiator tRNA carrier complex

Genes assigned to this bin (2):
- Asa7G05820
- Asa0G03950
